Urea degradation in Nocardioides turkmenicus

Class: Nitrogen metabolism. Proteins placed by automatic annotation (unreviewed entries).

Sub-pathway: CO(2) and NH(3) from urea (urease route)
Step 1 of 1: urease (EC 3.5.1.5). Genes: ureC (G5C66_19225, A0A6M1R489)
  urea + 2 H2O + H(+) = hydrogencarbonate + 2 NH4(+) [RHEA:20557]
